Cell cycle organisation > organellar DNA replication > type-Ia DNA topoisomerase
Utricularia gibba, MapMan bin assignment (PLAZA 5.0)

Identifier: 13.5.4
Parent bin: Cell cycle organisation > organellar DNA replication

Genes assigned to this bin (1):
- unitig_60.g25825
